Pathway: Pyrimidine metabolism - Trachypithecus francoisi (Francois's langur)
KEGG pathway tfn00240
Organism: Trachypithecus francoisi (Francois's langur) (Eukaryotes > Animals > Mammals > Primates)
The steps and any description are KEGG's general ones. This genome's genes are matched to them by orthology.
Class: Metabolism > Nucleotide metabolism

[Pyrimidine degradation, uracil => beta-alanine, thymine => 3-aminoisobutanoate (module M00046, complete in this genome)]
Step 1: Uracil <=> 5,6-Dihydrouracil. 5,6-Dihydrouracil + NADP+ <=> Uracil + NADPH + H+ (R00978, EC 1.3.1.2). Catalysed by dihydropyrimidine dehydrogenase (NADP+): DPYD (117076084).
Step 2: 5,6-Dihydrouracil <=> 3-Ureidopropionate. 5,6-Dihydrouracil + H2O <=> 3-Ureidopropionate (R02269, EC 3.5.2.2). Catalysed by dihydropyrimidinase: DPYS (117078985).
Step 3: 3-Ureidopropionate => beta-Alanine. 3-Ureidopropionate + H2O <=> beta-Alanine + CO2 + Ammonia (R00905, EC 3.5.1.6). Catalysed by beta-ureidopropionase: UPB1 (117079111).
Step 4: New starting compound: Thymine <=> (R)-5,6-Dihydrothymine. (R)-5,6-Dihydrothymine + NADP+ <=> Thymine + NADPH + H+ (R01415, EC 1.3.1.2). Catalysed by dihydropyrimidine dehydrogenase (NADP+): DPYD.
Step 5: (R)-5,6-Dihydrothymine <=> (R)-3-Ureidoisobutyrate. (R)-5,6-Dihydrothymine + H2O <=> (R)-3-Ureidoisobutyrate (R03055, EC 3.5.2.2). Catalysed by dihydropyrimidinase: DPYS.
Step 6: (R)-3-Ureidoisobutyrate => (R)-3-Amino-2-methylpropanoate. (R)-3-Ureidoisobutyrate + H2O <=> (R)-3-Amino-2-methylpropanoate + CO2 + Ammonia (R04666, EC 3.5.1.6). Catalysed by beta-ureidopropionase: UPB1.

[Pyrimidine deoxyribonucleotide biosynthesis, UDP => dTTP (module M00938, complete in this genome)]
Step 1: UDP => dUDP. dUDP + Thioredoxin disulfide + H2O <=> Thioredoxin + UDP (R02018, EC 1.17.4.1). Catalysed by ribonucleoside-diphosphate reductase subunit M1: RRM1 (117079801); ribonucleoside-diphosphate reductase subunit M2: RRM2B (117078959), RRM2 (117062734).
Step 2: dUDP <=> dUTP. ATP + dUDP <=> ADP + dUTP (R02331, EC 2.7.4.6). Catalysed by nucleoside-diphosphate kinase: NME3 (117097845), NME4 (117097912), NME6 (117080753), 117099322, 117074101, 117067245, NME1 (117067246), NME7 (117076013), 117085910; adenylate/nucleoside-diphosphate kinase: AK9 (117097198).
Step 3: dUTP => dUMP. dUTP + H2O <=> dUMP + Diphosphate (R02100, EC 3.6.1.23). Catalysed by dUTP diphosphatase: DUT (117070694).
Step 4: dUMP => dTMP. dUMP + 5,10-Methylenetetrahydrofolate <=> Dihydrofolate + dTMP (R02101, EC 2.1.1.45). Catalysed by thymidylate synthase: TYMS (117064094).
Step 5: dTMP => dTDP. ATP + dTMP <=> ADP + dTDP (R02094, EC 2.7.4.9). Catalysed by dTMP kinase: DTYMK (117094262).
Step 6: dTDP <=> dTTP. ATP + dTDP <=> ADP + dTTP (R02093, EC 2.7.4.6). Catalysed by nucleoside-diphosphate kinase: NME3, NME4, NME6, 117099322, 117074101, 117067245, NME1, NME7, 117085910; adenylate/nucleoside-diphosphate kinase: AK9.

[Pyrimidine ribonucleotide biosynthesis, UMP => UDP/UTP,CDP/CTP (module M00052, complete in this genome)]
Step 1: UMP <=> UDP. ATP + UMP <=> ADP + UDP (R00158, EC 2.7.4.14). Catalysed by UMP-CMP kinase: CMPK1 (117092632); UMP-CMP kinase 2, mitochondrial: CMPK2 (117062773).
Step 2: UDP <=> UTP. ATP + UDP <=> ADP + UTP (R00156, EC 2.7.4.6). Catalysed by nucleoside-diphosphate kinase: NME3, NME4, NME6, 117099322, 117074101, 117067245, NME1, NME7, 117085910; adenylate/nucleoside-diphosphate kinase: AK9.
Step 3: UTP => CTP. ATP + UTP + Ammonia <=> ADP + Orthophosphate + CTP (R00571, EC 6.3.4.2). Catalysed by CTP synthase: CTPS1 (117092781), CTPS2 (117077244). Alternatively: ATP + UTP + L-Glutamine + H2O <=> ADP + Orthophosphate + CTP + L-Glutamate (R00573, EC 6.3.4.2). Catalysed by CTP synthase: CTPS1, CTPS2.
Step 4: CTP <=> CDP. ATP + CDP <=> ADP + CTP (R00570, EC 2.7.4.6). Catalysed by nucleoside-diphosphate kinase: NME3, NME4, NME6, 117099322, 117074101, 117067245, NME1, NME7, 117085910; adenylate/nucleoside-diphosphate kinase: AK9.

[Deoxyribonucleotide biosynthesis, ADP/GDP/CDP/UDP => dATP/dGTP/dCTP/dUTP (module M00053, complete in this genome)]
Step 1: ADP => dADP. dADP + Thioredoxin disulfide + H2O <=> Thioredoxin + ADP (R02017, EC 1.17.4.1). Catalysed by ribonucleoside-diphosphate reductase subunit M1: RRM1; ribonucleoside-diphosphate reductase subunit M2: RRM2B, RRM2.
Step 2: dADP => dATP. ATP + dADP <=> ADP + dATP (R01137, EC 2.7.4.6). Catalysed by nucleoside-diphosphate kinase: NME3, NME4, NME6, 117099322, 117074101, 117067245, NME1, NME7, 117085910; adenylate/nucleoside-diphosphate kinase: AK9.
Step 3: New starting compound: GDP => dGDP. dGDP + Thioredoxin disulfide + H2O <=> GDP + Thioredoxin (R02019, EC 1.17.4.1). Catalysed by ribonucleoside-diphosphate reductase subunit M1: RRM1; ribonucleoside-diphosphate reductase subunit M2: RRM2B, RRM2.
Step 4: dGDP => dGTP. ATP + dGDP <=> ADP + dGTP (R01857, EC 2.7.4.6). Catalysed by nucleoside-diphosphate kinase: NME3, NME4, NME6, 117099322, 117074101, 117067245, NME1, NME7, 117085910; adenylate/nucleoside-diphosphate kinase: AK9.
Step 5: New starting compound: CDP => dCDP. dCDP + Thioredoxin disulfide + H2O <=> Thioredoxin + CDP (R02024, EC 1.17.4.1). Catalysed by ribonucleoside-diphosphate reductase subunit M1: RRM1; ribonucleoside-diphosphate reductase subunit M2: RRM2B, RRM2.
Step 6: dCDP <=> dCTP. ATP + dCDP <=> ADP + dCTP (R02326, EC 2.7.4.6). Catalysed by nucleoside-diphosphate kinase: NME3, NME4, NME6, 117099322, 117074101, 117067245, NME1, NME7, 117085910; adenylate/nucleoside-diphosphate kinase: AK9.
Step 7: New starting compound: UDP => dUDP. Reaction R02018 (RRM1, RRM2B, RRM2), as in step 1 of module M00938.
Step 8: dUDP <=> dUTP. Reaction R02331 (NME3, NME4, NME6, 117099322, 117074101, 117067245, NME1, NME7, 117085910, AK9), as in step 2 of module M00938.

[De novo pyrimidine biosynthesis, glutamine (+ PRPP) => UMP (module M00051, partly present)]
Step 1: L-Glutamine => Carbamoyl phosphate. 2 ATP + L-Glutamine + HCO3- + H2O <=> 2 ADP + Orthophosphate + L-Glutamate + Carbamoyl phosphate (R00575, EC 6.3.5.5). Catalysed by carbamoyl-phosphate synthase / aspartate carbamoyltransferase / dihydroorotase: CAD (117062568).
Step 2: Carbamoyl phosphate => N-Carbamoyl-L-aspartate. Carbamoyl phosphate + L-Aspartate <=> Orthophosphate + N-Carbamoyl-L-aspartate (R01397, EC 2.1.3.2). Catalysed by carbamoyl-phosphate synthase / aspartate carbamoyltransferase / dihydroorotase: CAD.
Step 3: N-Carbamoyl-L-aspartate <=> (S)-Dihydroorotate. (S)-Dihydroorotate + H2O <=> N-Carbamoyl-L-aspartate (R01993, EC 3.5.2.3). Catalysed by carbamoyl-phosphate synthase / aspartate carbamoyltransferase / dihydroorotase: CAD.
Step 4: (S)-Dihydroorotate <=> Orotate. (S)-Dihydroorotate + Quinone <=> Orotate + Hydroquinone (R01868, EC 1.3.5.2). Catalysed by dihydroorotate dehydrogenase: DHODH (117087998).
Step 5: Orotate + 5-Phospho-alpha-D-ribose 1-diphosphate <=> Orotidine 5'-phosphate. Orotidine 5'-phosphate + Diphosphate <=> Orotate + 5-Phospho-alpha-D-ribose 1-diphosphate (R01870, EC 2.4.2.10). Catalysed by uridine monophosphate synthetase: UMPS (117083391).
Step 6: Orotidine 5'-phosphate => UMP. Orotidine 5'-phosphate <=> UMP + CO2 (R00965, EC 4.1.1.23). Catalysed by uridine monophosphate synthetase: UMPS.

[Further reactions]
* UMP => Uridine. UMP + H2O <=> Uridine + Orthophosphate (R00963, EC 3.1.3.5). Catalysed by 5'-nucleotidase: NT5C1B (117062688), NT5C1A (117092815), NT5C (117066665), NT5C2 (117067472), NT5M (117067593); 5'-nucleotidase: NT5E (117097044).
* Uridine => UMP. ATP + Uridine <=> ADP + UMP (R00964, EC 2.7.1.48). Catalysed by uridine kinase: UCKL1 (117069134), UCK1 (117073497), UCK2 (117076761).
* Uridine => UMP. UTP + Uridine <=> UDP + UMP (R00967). Catalysed by uridine kinase: UCKL1, UCK1, UCK2.
* Uridine => UMP. GTP + Uridine <=> GDP + UMP (R00968, EC 2.7.1.48). Catalysed by uridine kinase: UCKL1, UCK1, UCK2.
* Uridine => UMP. ITP + Uridine <=> IDP + UMP (R00970). Catalysed by uridine kinase: UCKL1, UCK1, UCK2.
* Uridine <=> Uracil. Uridine + Orthophosphate <=> Uracil + alpha-D-Ribose 1-phosphate (R01876, EC 2.4.2.3). Catalysed by uridine phosphorylase: UPP1 (117073394), UPP2 (117094978).
* Uridine => UMP. dGTP + Uridine <=> dGDP + UMP (R01880). Catalysed by uridine kinase: UCKL1, UCK1, UCK2.
* Uridine => UMP. dTTP + Uridine <=> dTDP + UMP (R02097). Catalysed by uridine kinase: UCKL1, UCK1, UCK2.
* Uridine => UMP. dCTP + Uridine <=> dCDP + UMP (R02327). Catalysed by uridine kinase: UCKL1, UCK1, UCK2.
* Uridine => UMP. dUTP + Uridine <=> dUDP + UMP (R02332). Catalysed by uridine kinase: UCKL1, UCK1, UCK2.
* UDP => UMP. UDP + H2O <=> UMP + Orthophosphate (R00155, EC 3.6.1.5, 3.6.1.6). Catalysed by apyrase: ENTPD1 (117069433), ENTPD8 (117099086), ENTPD3 (117083924); ectonucleoside triphosphate diphosphohydrolase 5/6: ENTPD5 (117069350), ENTPD6 (117068345); soluble calcium-activated nucleotidase 1: CANT1 (117066783); ectonucleoside triphosphate diphosphohydrolase 4: ENTPD4 (117093471).
* dUMP => dUDP. ATP + dUMP <=> ADP + dUDP (R02098, EC 2.7.4.9). Catalysed by dTMP kinase: DTYMK.
* dUMP => Deoxyuridine. dUMP + H2O <=> Deoxyuridine + Orthophosphate (R02102, EC 3.1.3.5, 3.1.3.89). Catalysed by 5'-nucleotidase: NT5C1B, NT5C1A, NT5C, NT5C2, NT5M; 5'-deoxynucleotidase: HDDC2 (117097023); 5'-nucleotidase: NT5E.
* Deoxyuridine => dUMP. ATP + Deoxyuridine <=> ADP + dUMP (R02099, EC 2.7.1.21). Catalysed by thymidine kinase: TK2 (117087901), TK1 (117066765).
* Deoxyuridine <=> Uracil. Deoxyuridine + Orthophosphate <=> Uracil + 2-Deoxy-D-ribose 1-phosphate (R02484, EC 2.4.2.3, 2.4.2.4). Catalysed by uridine phosphorylase: UPP1, UPP2; thymidine phosphorylase: TYMP (117096252).
* dTMP => Thymidine. dTMP + H2O <=> Thymidine + Orthophosphate (R01569, EC 3.1.3.5, 3.1.3.89). Catalysed by 5'-nucleotidase: NT5C1B, NT5C1A, NT5C, NT5C2, NT5M; 5'-deoxynucleotidase: HDDC2; 5'-nucleotidase: NT5E.
* Thymidine => dTMP. ATP + Thymidine <=> ADP + dTMP (R01567, EC 2.7.1.21). Catalysed by thymidine kinase: TK2, TK1.
* Thymidine <=> Thymine + 2-Deoxy-D-ribose 1-phosphate. Thymidine + Orthophosphate <=> Thymine + 2-Deoxy-D-ribose 1-phosphate (R01570, EC 2.4.2.4). Catalysed by thymidine phosphorylase: TYMP.
* dTDP => dTMP. dTDP + H2O <=> dTMP + Orthophosphate (R02092, EC 3.6.1.5). Catalysed by apyrase: ENTPD1, ENTPD8, ENTPD3.
* dTTP => dTDP. dTTP + H2O <=> dTDP + Orthophosphate (R02095, EC 3.6.1.5). Catalysed by apyrase: ENTPD1, ENTPD8, ENTPD3.
* dTTP => dTMP. dTTP + H2O <=> dTMP + Diphosphate (R11323, EC 3.6.1.9, 3.6.1.-). Catalysed by ectonucleotide pyrophosphatase/phosphodiesterase family member 1/3: ENPP1 (117097526), ENPP3 (117097528); putative bifunctional nucleoside triphosphate pyrophosphatase / methyltransferase: ASMTL (117076065).
* UTP => UDP. UTP + H2O <=> UDP + Orthophosphate (R00159, EC 3.6.1.5). Catalysed by apyrase: ENTPD1, ENTPD8, ENTPD3.
* UTP => UMP. UTP + H2O <=> UMP + Diphosphate (R00662, EC 3.6.1.9, 3.6.1.-). Catalysed by ectonucleotide pyrophosphatase/phosphodiesterase family member 1/3: ENPP1, ENPP3; putative bifunctional nucleoside triphosphate pyrophosphatase / methyltransferase: ASMTL.
* CTP => CMP. CTP + H2O <=> CMP + Diphosphate (R00515, EC 3.6.1.9, 3.6.1.-). Catalysed by ectonucleotide pyrophosphatase/phosphodiesterase family member 1/3: ENPP1, ENPP3; putative bifunctional nucleoside triphosphate pyrophosphatase / methyltransferase: ASMTL.
* Cytidine => CMP. ATP + Cytidine <=> ADP + CMP (R00513, EC 2.7.1.48). Catalysed by uridine kinase: UCKL1, UCK1, UCK2.
* CMP => Cytidine. CMP + H2O <=> Cytidine + Orthophosphate (R00511, EC 3.1.3.5, 3.1.3.91). Catalysed by 5'-nucleotidase: NT5C1B, NT5C1A, NT5C, NT5C2, NT5M; 5'-nucleotidase: NT5E; 7-methylguanosine nucleotidase: NT5C3A (117073367), NT5C3B (117066986).
* Cytidine => CMP. UTP + Cytidine <=> UDP + CMP (R00516). Catalysed by uridine kinase: UCKL1, UCK1, UCK2.
* CMP <=> CDP. ATP + CMP <=> ADP + CDP (R00512, EC 2.7.4.14). Catalysed by UMP-CMP kinase: CMPK1; UMP-CMP kinase 2, mitochondrial: CMPK2.
* CDP => CMP. CDP + H2O <=> CMP + Orthophosphate (R00514, EC 3.6.1.5). Catalysed by apyrase: ENTPD1, ENTPD8, ENTPD3.
* dCTP => dCMP. dCTP + H2O <=> dCMP + Diphosphate (R01668, EC 3.6.1.12). Catalysed by dCTP diphosphatase: DCTPP1 (117087647).
* dCMP => dUMP. dCMP + H2O <=> dUMP + Ammonia (R01663, EC 3.5.4.12). Catalysed by dCMP deaminase: DCTD (117086172).
* dCMP => Deoxycytidine. dCMP + H2O <=> Deoxycytidine + Orthophosphate (R01664, EC 3.1.3.5, 3.1.3.89). Catalysed by 5'-nucleotidase: NT5C1B, NT5C1A, NT5C, NT5C2, NT5M; 5'-deoxynucleotidase: HDDC2; 5'-nucleotidase: NT5E.
* Deoxycytidine => dCMP. ATP + Deoxycytidine <=> ADP + dCMP (R01666, EC 2.7.1.74). Catalysed by deoxycitidine/deoxyadenosine/deoxyguanosine kinase: DCK (117085514).
* dCMP <=> dCDP. ATP + dCMP <=> ADP + dCDP (R01665, EC 2.7.4.14). Catalysed by UMP-CMP kinase: CMPK1; UMP-CMP kinase 2, mitochondrial: CMPK2.
* 2'-Deoxy-5-hydroxymethylcytidine-5'-diphosphate => 2'-Deoxy-5-hydroxymethylcytidine-5'-triphosphate. 2'-Deoxy-5-hydroxymethylcytidine-5'-diphosphate + ATP <=> 2'-Deoxy-5-hydroxymethylcytidine-5'-triphosphate + ADP (R00139, EC 2.7.4.6). Catalysed by nucleoside-diphosphate kinase: NME3, NME4, NME6, 117099322, 117074101, 117067245, NME1, NME7, 117085910.
* Deoxycytidine => Deoxyuridine. Deoxycytidine + H2O <=> Deoxyuridine + Ammonia (R02485, EC 3.5.4.5). Catalysed by cytidine deaminase: CDA (117093188).
* Cytidine => CMP. GTP + Cytidine <=> GDP + CMP (R00517, EC 2.7.1.48). Catalysed by uridine kinase: UCKL1, UCK1, UCK2.
* Cytidine => CMP. dATP + Cytidine <=> dADP + CMP (R01548). Catalysed by uridine kinase: UCKL1, UCK1, UCK2.
* Cytidine => Uridine. Cytidine + H2O <=> Uridine + Ammonia (R01878, EC 3.5.4.5). Catalysed by cytidine deaminase: CDA.
* Cytidine => CMP. dGTP + Cytidine <=> dGDP + CMP (R02091). Catalysed by uridine kinase: UCKL1, UCK1, UCK2.
* Cytidine => CMP. dCTP + Cytidine <=> dCDP + CMP (R02371). Catalysed by uridine kinase: UCKL1, UCK1, UCK2.
* Cytidine => CMP. dUTP + Cytidine <=> dUDP + CMP (R02372). Catalysed by uridine kinase: UCKL1, UCK1, UCK2.
* CTP => CDP. CTP + H2O <=> CDP + Orthophosphate (R00569, EC 3.6.1.5). Catalysed by apyrase: ENTPD1, ENTPD8, ENTPD3.
* P1,P4-Bis(5'-uridyl) tetraphosphate => UTP. P1,P4-Bis(5'-uridyl) tetraphosphate + H2O <=> UTP + UMP (R00969, EC 3.6.1.17). Catalysed by bis(5'-nucleosidyl)-tetraphosphatase: NUDT2 (117099055).

[Compounds on the reference map, across all species]
UDP; DNA; RNA; CMP; CTP; L-Glutamine; UTP; Urea; beta-Alanine; UMP; Uracil; CDP; 5-Phospho-alpha-D-ribose 1-diphosphate; Carbamoyl phosphate; Thymine; Thymidine; 3-Oxopropanoate; dCMP; Orotate; Uridine; (S)-Dihydroorotate; dTDP; dTMP; dUMP; Cytosine; Malonate; 5,6-Dihydrouracil; N-Carbamoyl-L-aspartate; dCTP; dTTP; dUTP; Cytidine; Deoxyuridine; 2-Deoxy-D-ribose 1-phosphate; dCDP; Barbiturate; Deoxycytidine; 3',5'-Cyclic CMP; 3-Hydroxypropanoate; Orotidine 5'-phosphate; Pseudouridine 5'-phosphate; (R)-3-Amino-2-methylpropanoate; dUDP; 3'-UMP; Carbamate; Pseudouridine; Methylmalonate; 2',3'-Cyclic CMP; 2',3'-Cyclic UMP; 5-Methylcytosine; 3-Ureidopropionate; 5-Hydroxymethyldeoxycytidylate; 5-Methylbarbiturate; 3'-CMP; P1,P4-Bis(5'-uridyl) tetraphosphate; 2'-Deoxy-5-hydroxymethylcytidine-5'-diphosphate; 2'-Deoxy-5-hydroxymethylcytidine-5'-triphosphate; 3-Oxo-3-ureidopropanoate; (Z)-3-Ureidoacrylate peracid; (Z)-3-Peroxyaminoacrylate; Aminoacrylate; Ureidoacrylate; 3-Oxo-3-ureidoisobutyrate; (R)-5,6-Dihydrothymine; (R)-3-Ureidoisobutyrate; 3',5'-Cyclic UMP

[Modules complete in this genome]
* Pyrimidine degradation, uracil => beta-alanine, thymine => 3-aminoisobutanoate (M00046)
* Pyrimidine ribonucleotide biosynthesis, UMP => UDP/UTP,CDP/CTP (M00052)
* Deoxyribonucleotide biosynthesis, ADP/GDP/CDP/UDP => dATP/dGTP/dCTP/dUTP (M00053)
* Pyrimidine deoxyribonucleotide biosynthesis, UDP => dTTP (M00938)

[Related pathways]
* Pentose phosphate pathway; Arginine biosynthesis; Alanine, aspartate and glutamate metabolism; Valine, leucine and isoleucine degradation; beta-Alanine metabolism
